NAD(+) biosynthesis in Thermincola carboxydiphila JR

Class: Cofactor biosynthesis. Proteins placed by automatic annotation (unreviewed entries).

Sub-pathway: iminoaspartate from L-aspartate (oxidase route)
Step 1 of 1: L-aspartate oxidase (EC 1.4.3.16). Genes: TherJR_0218 (D5X9N5)
  L-aspartate + O2 = iminosuccinate + H2O2 [RHEA:25876]

Sub-pathway: quinolinate from iminoaspartate
Step 1 of 1: quinolinate synthase (EC 2.5.1.72). Genes: nadA (TherJR_0217, D5X9N4)
  iminosuccinate + dihydroxyacetone phosphate = quinolinate + phosphate + 2 H2O + H(+) [RHEA:25888]

Sub-pathway: nicotinate D-ribonucleotide from quinolinate
Step 1 of 1: nicotinate-nucleotide diphosphorylase (carboxylating) (EC 2.4.2.19). Genes: TherJR_0219 (D5X9N6)
  nicotinate beta-D-ribonucleotide + CO2 + diphosphate = quinolinate + 5-phospho-alpha-D-ribose 1-diphosphate + 2 H(+) [RHEA:12733]

Sub-pathway: deamido-NAD(+) from nicotinate D-ribonucleotide
Step 1 of 1: nicotinate-nucleotide adenylyltransferase (EC 2.7.7.18). Genes: nadD (TherJR_2515, D5XBC3)
  nicotinate beta-D-ribonucleotide + ATP + H(+) = deamido-NAD(+) + diphosphate [RHEA:22860]

Sub-pathway: NAD(+) from deamido-NAD(+) (L-Gln route)
Step 1 of 1: NAD(+) synthase (glutamine-hydrolyzing) (EC 6.3.5.1). Genes: nadE (TherJR_1153, D5XEE6)
  deamido-NAD(+) + L-glutamine + ATP + H2O = L-glutamate + AMP + diphosphate + NAD(+) + H(+) [RHEA:24384]
